16S rRNA modification in Streptococcus mutans GS-5

Genome GCF_000271865.1 (Bacilli); 10 of 16 orthologous groups present.

- RsmA, 16S rRNA A1518 and A1519 N6-dimethyltransferase RsmA/KsgA/DIM1 (COG0030; EC 2.1.1.182): SMUGS5_RS01520 (WP_014834826.1, 291 aa)
  adenosine(1518)/adenosine(1519) in 16S rRNA + 4 S-adenosyl-L-methionine = N(6)-dimethyladenosine(1518)/N(6)-dimethyladenosine(1519) in 16S rRNA + 4 S-adenosyl-L-homocysteine + 4 H(+)
- RsmB, 16S rRNA C967 or C1407 C5-methylase, RsmB/RsmF family (COG0144; EC 2.1.1.176): SMUGS5_RS02175 (WP_002267946.1, 440 aa), SMUGS5_RS05105 (WP_002280151.1, 434 aa)
  cytidine(967) in 16S rRNA + S-adenosyl-L-methionine = 5-methylcytidine(967) in 16S rRNA + S-adenosyl-L-homocysteine + H(+)
- RsmC, 16S rRNA G1207 or 23S rRNA G1835 methylase RsmC/RlmG (COG2813; EC 2.1.1.172;EC 2.1.1.174): SMUGS5_RS05040 (WP_002270201.1, 198 aa)
  guanosine(1207) in 16S rRNA + S-adenosyl-L-methionine = N(2)-methylguanosine(1207) in 16S rRNA + S-adenosyl-L-homocysteine + H(+); guanosine(1835) in 23S rRNA + S-adenosyl-L-methionine = N(2)-methylguanosine(1835) in 23S rRNA + S-adenosyl-L-homocysteine + H(+)
- RsmD, 16S rRNA G966 N2-methylase RsmD (COG0742; EC 2.1.1.171): SMUGS5_RS02360 (WP_002267337.1, 179 aa)
  guanosine(966) in 16S rRNA + S-adenosyl-L-methionine = N(2)-methylguanosine(966) in 16S rRNA + S-adenosyl-L-homocysteine + H(+)
- RsmE, 16S rRNA U1498 N3-methylase RsmE (COG1385; EC 2.1.1.193): SMUGS5_RS09290 (WP_014835058.1, 247 aa)
  uridine(1498) in 16S rRNA + S-adenosyl-L-methionine = N(3)-methyluridine(1498) in 16S rRNA + S-adenosyl-L-homocysteine + H(+)
- RsmG, 16S rRNA G527 N7-methylase RsmG (COG0357; EC 2.1.1.170): SMUGS5_RS08665 (WP_002262128.1, 237 aa)
  guanosine(527) in 16S rRNA + S-adenosyl-L-methionine = N(7)-methylguanosine(527) in 16S rRNA + S-adenosyl-L-homocysteine
- RmsH, 16S rRNA C1402 N4-methylase RsmH (COG0275; EC 2.1.1.199): SMUGS5_RS02045 (WP_002262087.1, 316 aa)
  cytidine(1402) in 16S rRNA + S-adenosyl-L-methionine = N(4)-methylcytidine(1402) in 16S rRNA + S-adenosyl-L-homocysteine + H(+)
- RimM, 16S rRNA maturation factor RimM (COG0806): SMUGS5_RS03925 (WP_002267640.1, 172 aa)
- RsuA, 16S rRNA U516 or 23S rRNA U2605 pseudouridylate synthase RsuA (COG1187; EC 5.4.99.19): SMUGS5_RS02890 (WP_002280657.1, 238 aa), SMUGS5_RS07715 (WP_002262563.1, 240 aa)
  uridine(516) in 16S rRNA = pseudouridine(516) in 16S rRNA
- YbeY, 16S rRNA maturation RNase YbeY (COG0319): SMUGS5_RS07290 (WP_002272919.1, 164 aa)
Not found in this genome: RsmI (COG0313), IMP4 (COG2136), Nop10 (COG2260), Tsr3 (COG2042), GAR1 (COG3277), RlmE (COG0293)
